Organism: Rattus norvegicus (translated from human by orthology)
Modification: phosphorylation
Evidence: text mining, prediction, high-throughput screens or automatic expansion of pathway diagrams; not curated as such by hand; the effect may be indirect

Proteins and sites reported downstream:
- Egfr: Tyr1091 [REACH, Sparser; PMID 21712056, 29262666]
- Elk1: Ser382 [Sparser; PMID 12409226]
- Ptk2: Tyr397 [Sparser; PMID 11279163]; Tyr577 [Sparser; PMID 11279163]; Ser913 [Sparser; PMID 30134553]

Upstream protein: Brs3
Protein name: Bombesin receptor subtype-3